Glycerophospholipid metabolism - Aquihabitans daechungensis
KEGG pathway adae00564
Organism: Aquihabitans daechungensis (Prokaryotes > Bacteria > Actinomycetota > Aquihabitans)
Projected from a reference pathway through KEGG orthologs, so not all of it need apply to this organism.
Only part of this genome's gene assignments is listed here.
Class: Metabolism > Lipid metabolism

## Reactions
CDP-diacylglycerol => Phosphatidylglycerophosphate. CDP-diacylglycerol + sn-Glycerol 3-phosphate <=> CMP + Phosphatidylglycerophosphate (R01801, EC 2.7.8.5). Catalysed by CDP-diacylglycerol---glycerol-3-phosphate 3-phosphatidyltransferase: pgsA (ACE2AJ_19660).
